Pathway: Lipoic acid metabolism - Paraburkholderia caribensis
KEGG pathway bcai00785
Organism: Paraburkholderia caribensis (Prokaryotes > Bacteria > Betaproteobacteria > Paraburkholderia)
Genes are placed on KEGG's reference pathway by orthology. The organism may not use every step.
Class: Metabolism > Metabolism of cofactors and vitamins

Pyruvate oxidation, pyruvate => acetyl-CoA (module M00307, complete in this genome):
1. Pyruvate + Thiamin diphosphate => 2-(alpha-Hydroxyethyl)thiamine diphosphate. Pyruvate + Thiamin diphosphate <=> 2-(alpha-Hydroxyethyl)thiamine diphosphate + CO2 (R00014, EC 1.2.4.1). Catalysed by pyruvate dehydrogenase E1 component: K788_0002256, K788_0007468.
2. 2-(alpha-Hydroxyethyl)thiamine diphosphate + Enzyme N6-(lipoyl)lysine <=> [Dihydrolipoyllysine-residue acetyltransferase] S-acetyldihydrolipoyllysine + Thiamin diphosphate (R03270, EC 1.2.4.1). Catalysed by pyruvate dehydrogenase E1 component: K788_0002256, K788_0007468.
3. [Dihydrolipoyllysine-residue acetyltransferase] S-acetyldihydrolipoyllysine => Acetyl-CoA + Enzyme N6-(dihydrolipoyl)lysine. Acetyl-CoA + Enzyme N6-(dihydrolipoyl)lysine <=> CoA + [Dihydrolipoyllysine-residue acetyltransferase] S-acetyldihydrolipoyllysine (R02569, EC 2.3.1.12). Catalysed by pyruvate dehydrogenase E2 component (dihydrolipoyllysine-residue acetyltransferase): K788_0000006, K788_0007469.
Alternative to steps 1-3: Pyruvate => Acetyl-CoA. Pyruvate + CoA + NAD+ <=> Acetyl-CoA + CO2 + NADH + H+ (R00209, EC 1.2.1.104). Catalysed by pyruvate dehydrogenase E1 component: K788_0002256, K788_0007468; dihydrolipoyl dehydrogenase: K788_0002417, K788_0007470, K788_0002812; pyruvate dehydrogenase E2 component (dihydrolipoyllysine-residue acetyltransferase): K788_0000006, K788_0007469.
4. Enzyme N6-(dihydrolipoyl)lysine <=> Enzyme N6-(lipoyl)lysine. Enzyme N6-(dihydrolipoyl)lysine + NAD+ <=> Enzyme N6-(lipoyl)lysine + NADH + H+ (R07618, EC 1.8.1.4). Catalysed by dihydrolipoyl dehydrogenase: K788_0002417, K788_0007470, K788_0002812.

Lipoic acid biosynthesis, plants and bacteria, octanoyl-ACP => dihydrolipoyl-E2/H (module M00881, complete in this genome):
1. Octanoyl-[acp] => [Lipoyl-carrier protein E2]-N6-octanoyl-L-lysine. Octanoyl-[acp] + Lipoyl-carrier protein E2 <=> [Lipoyl-carrier protein E2]-N6-octanoyl-L-lysine + Acyl-carrier protein (R12427, EC 2.3.1.181). Catalysed by lipoyl(octanoyl) transferase: K788_0004103.
2. [Lipoyl-carrier protein E2]-N6-octanoyl-L-lysine => Enzyme N6-(dihydrolipoyl)lysine. [Lipoyl-carrier protein E2]-N6-octanoyl-L-lysine + [Fe-S] cluster scaffold protein carrying a [4Fe-4S]2+ cluster + 2 S-Adenosyl-L-methionine + 2 Reduced [2Fe-2S] ferredoxin + 8 H+ <=> Enzyme N6-(dihydrolipoyl)lysine + [Fe-S] cluster scaffold protein + 2 Hydrogen sulfide + 4 Fe2+ + 2 L-Methionine + 2 5'-Deoxyadenosine + 2 Oxidized [2Fe-2S] ferredoxin (R12423, EC 2.8.1.8). Catalysed by lipoyl synthase: K788_0000005, K788_0004102.
3. From the substrate of step 1: Octanoyl-[acp] => [Glycine cleavage system H]-N6-octanoyl-L-lysine. Octanoyl-[acp] + Glycine cleavage system H <=> [Glycine cleavage system H]-N6-octanoyl-L-lysine + Acyl-carrier protein (R12428, EC 2.3.1.181). Catalysed by lipoyl(octanoyl) transferase: K788_0004103.
4. [Glycine cleavage system H]-N6-octanoyl-L-lysine => Dihydrolipoylprotein. [Glycine cleavage system H]-N6-octanoyl-L-lysine + [Fe-S] cluster scaffold protein carrying a [4Fe-4S]2+ cluster + 2 S-Adenosyl-L-methionine + 2 Reduced [2Fe-2S] ferredoxin + 8 H+ <=> Dihydrolipoylprotein + [Fe-S] cluster scaffold protein + 2 Hydrogen sulfide + 4 Fe2+ + 2 L-Methionine + 2 5'-Deoxyadenosine + 2 Oxidized [2Fe-2S] ferredoxin (R12424, EC 2.8.1.8). Catalysed by lipoyl synthase: K788_0000005, K788_0004102.

Glycine cleavage system (module M00621, complete in this genome):
1. Glycine + Lipoylprotein <=> [Protein]-S8-aminomethyldihydrolipoyllysine + CO2 (R03425, EC 1.4.4.2). Catalysed by glycine cleavage system P protein (glycine dehydrogenase): K788_0003641.
2. [Protein]-S8-aminomethyldihydrolipoyllysine + Tetrahydrofolate <=> Dihydrolipoylprotein + 5,10-Methylenetetrahydrofolate + Ammonia (R04125, EC 2.1.2.10). Catalysed by glycine cleavage system T protein (aminomethyltransferase): K788_0001541, K788_0001529, K788_0003643.
3. Dihydrolipoylprotein <=> Lipoylprotein. Dihydrolipoylprotein + NAD+ <=> Lipoylprotein + NADH + H+ (R03815, EC 1.8.1.4). Catalysed by dihydrolipoyl dehydrogenase: K788_0002417, K788_0007470, K788_0002812.
4. From the substrate of step 2: Glycine + Tetrahydrofolate => Ammonia + 5,10-Methylenetetrahydrofolate. Glycine + Tetrahydrofolate + NAD+ <=> 5,10-Methylenetetrahydrofolate + Ammonia + CO2 + NADH + H+ (R01221, EC 1.4.1.27). Catalysed by glycine cleavage system P protein (glycine dehydrogenase): K788_0003641; dihydrolipoyl dehydrogenase: K788_0002417, K788_0007470, K788_0002812; glycine cleavage system T protein (aminomethyltransferase): K788_0001541, K788_0001529, K788_0003643; glycine cleavage system H protein: K788_0003642.

Further reactions:
Links Enzyme N6-(dihydrolipoyl)lysine + 2-Methylpropanoyl-CoA and [Dihydrolipoyllysine-residue (2-methylpropanoyl)transferase] S-(2-methylpropanoyl)dihydrolipoyllysine. 2-Methylpropanoyl-CoA + Enzyme N6-(dihydrolipoyl)lysine <=> CoA + [Dihydrolipoyllysine-residue (2-methylpropanoyl)transferase] S-(2-methylpropanoyl)dihydrolipoyllysine (R02662, EC 2.3.1.168). Catalysed by 2-oxoisovalerate dehydrogenase E2 component (dihydrolipoyl transacylase): K788_0004301.
Links Enzyme N6-(dihydrolipoyl)lysine + (S)-2-Methylbutanoyl-CoA and [Dihydrolipoyllysine-residue (2-methylpropanoyl)transferase] S-(2-methylbutanoyl)dihydrolipoyllysine. (S)-2-Methylbutanoyl-CoA + Enzyme N6-(dihydrolipoyl)lysine <=> CoA + [Dihydrolipoyllysine-residue (2-methylpropanoyl)transferase] S-(2-methylbutanoyl)dihydrolipoyllysine (R03174, EC 2.3.1.168). Catalysed by 2-oxoisovalerate dehydrogenase E2 component (dihydrolipoyl transacylase): K788_0004301.
Links Enzyme N6-(dihydrolipoyl)lysine + 3-Methylbutanoyl-CoA and [Dihydrolipoyllysine-residue (2-methylpropanoyl)transferase] S-(3-methylbutanoyl)dihydrolipoyllysine. 3-Methylbutanoyl-CoA + Enzyme N6-(dihydrolipoyl)lysine <=> CoA + [Dihydrolipoyllysine-residue (2-methylpropanoyl)transferase] S-(3-methylbutanoyl)dihydrolipoyllysine (R04097, EC 2.3.1.168). Catalysed by 2-oxoisovalerate dehydrogenase E2 component (dihydrolipoyl transacylase): K788_0004301.
2-Oxoglutarate + Thiamin diphosphate => 3-Carboxy-1-hydroxypropyl-ThPP. 2-Oxoglutarate + Thiamin diphosphate <=> 3-Carboxy-1-hydroxypropyl-ThPP + CO2 (R00621, EC 1.2.4.2). Catalysed by 2-oxoglutarate dehydrogenase E1 component: K788_0002415, K788_0005998.
3-Carboxy-1-hydroxypropyl-ThPP + Enzyme N6-(lipoyl)lysine <=> [Dihydrolipoyllysine-residue succinyltransferase] S-succinyldihydrolipoyllysine + Thiamin diphosphate (R03316, EC 1.2.4.2). Catalysed by 2-oxoglutarate dehydrogenase E1 component: K788_0002415, K788_0005998.
Links Thiamin diphosphate + 3-Methyl-2-oxobutanoic acid and 2-Methyl-1-hydroxypropyl-ThPP. 3-Methyl-2-oxobutanoic acid + Thiamin diphosphate <=> 2-Methyl-1-hydroxypropyl-ThPP + CO2 (R07599, EC 1.2.4.4). Catalysed by 2-oxoisovalerate dehydrogenase E1 component subunit alpha: K788_0004299; 2-oxoisovalerate dehydrogenase E1 component subunit beta: K788_0004300.
Links 2-Methyl-1-hydroxypropyl-ThPP + Enzyme N6-(lipoyl)lysine and Thiamin diphosphate + [Dihydrolipoyllysine-residue (2-methylpropanoyl)transferase] S-(2-methylpropanoyl)dihydrolipoyllysine. 2-Methyl-1-hydroxypropyl-ThPP + Enzyme N6-(lipoyl)lysine <=> [Dihydrolipoyllysine-residue (2-methylpropanoyl)transferase] S-(2-methylpropanoyl)dihydrolipoyllysine + Thiamin diphosphate (R07600, EC 1.2.4.4). Catalysed by 2-oxoisovalerate dehydrogenase E1 component subunit alpha: K788_0004299; 2-oxoisovalerate dehydrogenase E1 component subunit beta: K788_0004300.
Links Thiamin diphosphate + 4-Methyl-2-oxopentanoate and 3-Methyl-1-hydroxybutyl-ThPP. 4-Methyl-2-oxopentanoate + Thiamin diphosphate <=> 3-Methyl-1-hydroxybutyl-ThPP + CO2 (R07601, EC 1.2.4.4). Catalysed by 2-oxoisovalerate dehydrogenase E1 component subunit alpha: K788_0004299; 2-oxoisovalerate dehydrogenase E1 component subunit beta: K788_0004300.
Links 3-Methyl-1-hydroxybutyl-ThPP + Enzyme N6-(lipoyl)lysine and Thiamin diphosphate + [Dihydrolipoyllysine-residue (2-methylpropanoyl)transferase] S-(3-methylbutanoyl)dihydrolipoyllysine. 3-Methyl-1-hydroxybutyl-ThPP + Enzyme N6-(lipoyl)lysine <=> [Dihydrolipoyllysine-residue (2-methylpropanoyl)transferase] S-(3-methylbutanoyl)dihydrolipoyllysine + Thiamin diphosphate (R07602, EC 1.2.4.4). Catalysed by 2-oxoisovalerate dehydrogenase E1 component subunit alpha: K788_0004299; 2-oxoisovalerate dehydrogenase E1 component subunit beta: K788_0004300.
Links Thiamin diphosphate + (S)-3-Methyl-2-oxopentanoic acid and 2-Methyl-1-hydroxybutyl-ThPP. (S)-3-Methyl-2-oxopentanoic acid + Thiamin diphosphate <=> 2-Methyl-1-hydroxybutyl-ThPP + CO2 (R07603, EC 1.2.4.4). Catalysed by 2-oxoisovalerate dehydrogenase E1 component subunit alpha: K788_0004299; 2-oxoisovalerate dehydrogenase E1 component subunit beta: K788_0004300.
Links 2-Methyl-1-hydroxybutyl-ThPP + Enzyme N6-(lipoyl)lysine and Thiamin diphosphate + [Dihydrolipoyllysine-residue (2-methylpropanoyl)transferase] S-(2-methylbutanoyl)dihydrolipoyllysine. 2-Methyl-1-hydroxybutyl-ThPP + Enzyme N6-(lipoyl)lysine <=> [Dihydrolipoyllysine-residue (2-methylpropanoyl)transferase] S-(2-methylbutanoyl)dihydrolipoyllysine + Thiamin diphosphate (R07604, EC 1.2.4.4). Catalysed by 2-oxoisovalerate dehydrogenase E1 component subunit alpha: K788_0004299; 2-oxoisovalerate dehydrogenase E1 component subunit beta: K788_0004300.
[Dihydrolipoyllysine-residue succinyltransferase] S-glutaryldihydrolipoyllysine => Enzyme N6-(dihydrolipoyl)lysine + Glutaryl-CoA. Glutaryl-CoA + Enzyme N6-(dihydrolipoyl)lysine <=> CoA + [Dihydrolipoyllysine-residue succinyltransferase] S-glutaryldihydrolipoyllysine (R02571, EC 2.3.1.61). Catalysed by 2-oxoglutarate dehydrogenase E2 component (dihydrolipoamide succinyltransferase): K788_0002416.
[Dihydrolipoyllysine-residue succinyltransferase] S-succinyldihydrolipoyllysine => Succinyl-CoA + Enzyme N6-(dihydrolipoyl)lysine. Succinyl-CoA + Enzyme N6-(dihydrolipoyl)lysine <=> CoA + [Dihydrolipoyllysine-residue succinyltransferase] S-succinyldihydrolipoyllysine (R02570, EC 2.3.1.61). Catalysed by 2-oxoglutarate dehydrogenase E2 component (dihydrolipoamide succinyltransferase): K788_0002416.

Modules complete in this genome:
Glycine cleavage system (M00621)
Pyruvate oxidation, pyruvate => acetyl-CoA (M00307)
Lipoic acid biosynthesis, plants and bacteria, octanoyl-ACP => dihydrolipoyl-E2/H (M00881)
